Wybutosine-tRNA(Phe) biosynthesis in Sesamum indicum

Class: tRNA modification. Proteins placed by automatic annotation (unreviewed entries).

Member: tRNA 4-demethylwyosine synthase (AdoMet-dependent) (EC 4.1.3.44). Genes: LOC105166143 (A0A6I9TKN4)
  N(1)-methylguanosine(37) in tRNA(Phe) + pyruvate + S-adenosyl-L-methionine = 4-demethylwyosine(37) in tRNA(Phe) + 5'-deoxyadenosine + L-methionine + CO2 + H2O [RHEA:36347]
Member: tRNA(Phe) 7-[(3-amino-3-carboxypropyl)-4-demethylwyosine(37)-N(4)]-methyltransferase (EC 2.1.1.282); tRNA(Phe) (4-demethylwyosine(37)-C(7)) aminocarboxypropyltransferase (EC 2.5.1.114). Genes: LOC105175344 (A0A6I9U982)
  4-demethyl-7-[(3S)-3-amino-3-carboxypropyl]wyosine(37) in tRNA(Phe) + S-adenosyl-L-methionine = 7-[(3S)-3-amino-3-carboxypropyl]wyosine(37) in tRNA(Phe) + S-adenosyl-L-homocysteine + H(+) [RHEA:36635]
  4-demethylwyosine(37) in tRNA(Phe) + S-adenosyl-L-methionine = 4-demethyl-7-[(3S)-3-amino-3-carboxypropyl]wyosine(37) in tRNA(Phe) + S-methyl-5'-thioadenosine + H(+) [RHEA:36355]
